Organism: Succinivibrio dextrinosolvens DSM 3072. Proteins placed by automatic annotation (unreviewed entries).

Sub-pathway: D-glyceraldehyde 3-phosphate and glycerone phosphate from D-glucose
Step 2 of 4: glucose-6-phosphate isomerase (EC 5.3.1.9). Genes: pgi (SAMN02745213_00245, A0A1T4UYR2)
  alpha-D-glucose 6-phosphate = beta-D-fructose 6-phosphate [RHEA:11816]
Step 3 of 4: 6-phosphofructokinase (EC 2.7.1.11). Genes: pfkA (SAMN02745213_01675, A0A1T4VKX3)
  beta-D-fructose 6-phosphate + ATP = beta-D-fructose 1,6-bisphosphate + ADP + H(+) [RHEA:16109]
Step 4 of 4: fructose-bisphosphate aldolase (EC 4.1.2.13). Genes: SAMN02745213_01313 (A0A1T4VCX4)
  beta-D-fructose 1,6-bisphosphate = D-glyceraldehyde 3-phosphate + dihydroxyacetone phosphate [RHEA:14729]

Sub-pathway: D-glyceraldehyde 3-phosphate from glycerone phosphate
Step 1 of 1: triose-phosphate isomerase (EC 5.3.1.1). Genes: tpiA (SAMN02745213_01676, A0A1T4VKY0)
  D-glyceraldehyde 3-phosphate = dihydroxyacetone phosphate [RHEA:18585]

Sub-pathway: pyruvate from D-glyceraldehyde 3-phosphate
Step 2 of 5: phosphoglycerate kinase (EC 2.7.2.3). Genes: pgk (SAMN02745213_01312, A0A1T4VCY5)
  (2R)-3-phosphoglycerate + ATP = (2R)-3-phospho-glyceroyl phosphate + ADP [RHEA:14801]
Step 3 of 5: phosphoglycerate mutase (2,3-diphosphoglycerate-dependent) (EC 5.4.2.11); phosphoglycerate mutase (2,3-diphosphoglycerate-independent) (EC 5.4.2.12). Genes: gpmI (SAMN02745213_00155, A0A1T4UWZ5)
  (2R)-2-phosphoglycerate = (2R)-3-phosphoglycerate [RHEA:15901]
Step 4 of 5: phosphopyruvate hydratase (EC 4.2.1.11). Genes: eno (SAMN02745213_01077, A0A1T4V8T7)
  (2R)-2-phosphoglycerate = phosphoenolpyruvate + H2O [RHEA:10164]
Step 5 of 5: pyruvate kinase (EC 2.7.1.40). Genes: SAMN02745213_01376 (A0A1T4VFT4)
  pyruvate + ATP = phosphoenolpyruvate + ADP + H(+) [RHEA:18157]

Pathway: glycolysis (carbohydrate degradation) in Succinivibrio dextrinosolvens DSM 3072.
